Nucleotide Salvage Pathway in Dyadobacter crusticola DSM 16708
Subsystem of EMBL GEMs Dyadobacter crusticola DSM 16708, a genome-scale metabolic model of Dyadobacter crusticola DSM 16708. It holds 88 reactions and 57 genes.
The model file names no subsystems; reactions are grouped by the subsystem or pathway that their identifiers have in BiGG, VMH, KEGG or MetaCyc, so a group may be only a fragment of its pathway.

1. Adenylate kinase, EC 2.7.4.3
   AMP + ATP <-> 2 ADP  (cytosol)
   Genes: WP_031528919.1

2. Adentylate kinase (GTP), EC 2.7.4.4
   AMP + GTP <-> ADP + GDP  (cytosol)
   Genes: WP_031528919.1 or WP_031529695.1

3. Adenylate cyclase, EC 4.6.1.1
   ATP -> CAMP + Diphosphate  (cytosol)
   Genes: WP_031525602.1 or WP_031527949.1

4. 3',5'-cyclic-nucleotide phosphodiesterase, EC 3.1.4.53
   CAMP + H2O -> AMP + H+  (cytosol)
   Genes: WP_031528224.1

5. ADPribose diphosphatase, EC 3.6.1.13
   ADPribose + H2O -> AMP + 2 H+ + Alpha-D-Ribose 5-phosphate  (cytosol)
   Genes: WP_031525535.1 or WP_031527045.1 or WP_031528440.1 or WP_031529426.1

6. AMP nucleosidase, EC 3.2.2.4
   AMP + H2O -> Adenine + Alpha-D-Ribose 5-phosphate  (cytosol)
   Genes: WP_031526597.1

7. Adenine deaminase, EC 3.5.4.2
   Adenine + H+ + H2O -> Hypoxanthine + Ammonium  (cytosol)
   Genes: WP_031527560.1

8. Hypoxanthine dehydrogenase, EC 1.17.1.4
   H2O + Hypoxanthine + NAD+ -> H+ + NADH + Xanthine  (cytosol)
   Genes: WP_031525437.1 or WP_031528124.1 or WP_084165821.1 or (WP_031527494.1 and WP_031527495.1 and WP_031527496.1) or (WP_031527494.1 and WP_031527495.1 and WP_031529936.1) or (WP_031527494.1 and WP_031527496.1 and WP_031528125.1) or (WP_031527494.1 and WP_031528125.1 and WP_031529936.1)

9. Xanthine dehydrogenase, EC 1.17.1.4
   H2O + NAD+ + Xanthine -> H+ + NADH + Urate  (cytosol)
   Genes: WP_031525437.1 or WP_031528124.1 or WP_084165821.1 or (WP_031527494.1 and WP_031527495.1 and WP_031527496.1) or (WP_031527494.1 and WP_031527495.1 and WP_031529936.1) or (WP_031527494.1 and WP_031527496.1 and WP_031528125.1) or (WP_031527494.1 and WP_031528125.1 and WP_031529936.1)

10. Hypoxanthine phosphoribosyltransferase (Hypoxanthine), EC 2.4.2.8
   Hypoxanthine + 5-Phospho-alpha-D-ribose 1-diphosphate -> IMP + Diphosphate  (cytosol)
   Genes: WP_031529584.1

11. 5'-nucleotidase (IMP), EC 3.1.3.5
   H2O + IMP -> Inosine + Phosphate  (cytosol)
   Genes: WP_031527042.1 or WP_084165668.1

12. Insosine kinase, EC 2.7.1.73
   ATP + Inosine -> ADP + H+ + IMP  (cytosol)

13. Purine-nucleoside phosphorylase (Deoxyinosine), EC 2.4.2.4
   Deoxyinosine + Phosphate <-> 2-Deoxy-D-ribose 1-phosphate + Hypoxanthine  (cytosol)

14. Deoxyuridine phosphorylase, EC 2.4.2.4
   Deoxyuridine + Phosphate <-> 2-Deoxy-D-ribose 1-phosphate + Uracil  (cytosol)

15. Uracil phosphoribosyltransferase, EC 2.4.2.9
   5-Phospho-alpha-D-ribose 1-diphosphate + Uracil -> Diphosphate + UMP  (cytosol)
   Genes: WP_031526225.1 or WP_031526805.1 or WP_031529433.1

16. 5'-nucleotidase (UMP), EC 3.1.3.5
   H2O + UMP -> Phosphate + Uridine  (cytosol)
   Genes: WP_031527042.1 or WP_031527181.1 or WP_031528398.1 or WP_084165668.1

17. Uridine kinase  ATPUridine, EC 2.7.1.48
   ATP + Uridine -> ADP + H+ + UMP  (cytosol)
   Genes: WP_031526380.1

18. UMP kinase, EC 2.7.4.4
   ATP + UMP <-> ADP + UDP  (cytosol)
   Genes: WP_031527573.1 or WP_031530483.1

19. Uridine kinase (GTP:Uridine), EC 2.7.1.48
   GTP + Uridine -> GDP + H+ + UMP  (cytosol)
   Genes: WP_031526380.1

20. Ap4A synthetase, EC 2.7.7
   2 ATP + H+ -> P1,P4-Bis(5'-adenosyl) tetraphosphate + Diphosphate  (cytosol)
   Genes: WP_031528997.1

21. Ap4A hydrolase, EC 3.6.1.41
   P1,P4-Bis(5'-adenosyl) tetraphosphate + H2O -> 2 ADP + 2 H+  (cytosol)

22. ATP amine hydrolysis (spontaneous), EC 3.5.4.18
   ATP + H+ + H2O -> ITP + Ammonium  (cytosol)
   Genes: none (spontaneous)

23. Adentylate kinase (ITP)
   AMP + ITP <-> ADP + IDP  (cytosol)
   Genes: WP_031528919.1

24. Nucleoside-triphosphatase (ITP), EC 3.6.1.5
   H2O + ITP -> H+ + IDP + Phosphate  (cytosol)
   Genes: WP_031530717.1

25. Nucleoside triphosphate pyrophosphorylase (itp), EC 3.6.1.8
   H2O + ITP -> H+ + IMP + Diphosphate  (cytosol)
   Genes: WP_031528653.1 or WP_031528720.1

26. Cytosine deaminase, EC 3.5.4.1
   Cytosine + H+ + H2O -> Ammonium + Uracil  (cytosol)
   Genes: WP_035333608.1

27. Cytidylate kinase (CMP), EC 2.7.4.25
   ATP + CMP <-> ADP + CDP  (cytosol)
   Genes: WP_031527573.1

28. Nucleoside-diphosphate kinase (ATP:CDP), EC 2.7.4.6
   ATP + CDP <-> ADP + CTP  (cytosol)
   Genes: WP_031528717.1

29. Nucleoside-triphosphatase (CTP), EC 3.6.1.5
   CTP + H2O -> CDP + H+ + Phosphate  (cytosol)
   Genes: WP_031530717.1

30. Pyruvate kinase(4), EC 2.7.1.40
   CDP + H+ + Phosphoenolpyruvate -> CTP + Pyruvate  (cytosol)
   Genes: WP_031528181.1

31. Nucleoside triphosphate pyrophosphorylase (ctp), EC 3.6.1.8
   CTP + H2O -> CMP + H+ + Diphosphate  (cytosol)
   Genes: WP_031528653.1 or WP_031529426.1 or WP_084165685.1

32. Ribonucleoside triphosphate reductase  CTP, EC 1.17.4.2
   CTP + Reduced thioredoxin -> DCTP + H2O + Oxidized thioredoxin  (cytosol)
   Genes: WP_031529734.1 or WP_031530404.1

33. Nucleoside-diphosphate kinase (ATP:dCDP), EC 2.7.4.6
   ATP + DCDP <-> ADP + DCTP  (cytosol)
   Genes: WP_031528717.1

34. Nucleoside triphosphate pyrophosphorylase (dctp), EC 3.6.1.65
   DCTP + H2O -> DCMP + H+ + Diphosphate  (cytosol)
   Genes: WP_031528653.1 or WP_031529426.1 or WP_084165685.1

35. Cytidylate kinase (dCMP), EC 2.7.4.25
   ATP + DCMP <-> ADP + DCDP  (cytosol)
   Genes: WP_031527573.1

36. 5'-nucleotidase (dCMP), EC 3.1.3.89
   DCMP + H2O -> Deoxycytidine + Phosphate  (cytosol)
   Genes: WP_031527042.1 or WP_031527181.1

37. Ribonucleoside-diphosphate reductase (CDP), EC 1.17.4.1
   CDP + Reduced thioredoxin -> DCDP + H2O + Oxidized thioredoxin  (cytosol)
   Genes: WP_031527084.1 or WP_031528509.1 or (WP_031529780.1 and WP_031529867.1) or (WP_031529734.1 and WP_031529780.1 and WP_031529867.1) or (WP_031529780.1 and WP_031529867.1 and WP_031530404.1)

38. Diguanylate cyclase
   2 GTP -> 2 Diphosphate + Cyclic diguanosine monophosphate  (cytosol)
   Genes: WP_031526871.1 or WP_031527060.1 or WP_031527240.1 or WP_084165698.1 or WP_084165779.1

39. GTP amine hydrolysis (spontaneous)
   GTP + H+ + H2O -> Ammonium + XTP  (cytosol)
   Genes: none (spontaneous)

40. Nucleoside triphosphate pyrophosphorylase (xtp), EC 3.6.1.66
   H2O + XTP -> H+ + Diphosphate + Xanthosine 5'-phosphate  (cytosol)
   Genes: WP_031528720.1

41. 5'-nucleotidase (XMP), EC 3.1.3.5
   H2O + Xanthosine 5'-phosphate -> Phosphate + Xanthosine  (cytosol)
   Genes: WP_031527042.1 or WP_031527181.1 or WP_084165668.1

42. Guanine phosphoribosyltransferase, EC 2.4.2.8
   Guanine + 5-Phospho-alpha-D-ribose 1-diphosphate -> GMP + Diphosphate  (cytosol)
   Genes: WP_031529584.1

43. Guanylate kinase (GMP:ATP), EC 2.7.4.8
   ATP + GMP <-> ADP + GDP  (cytosol)
   Genes: WP_031529695.1

44. 5'-nucleotidase (GMP), EC 3.1.3.5
   GMP + H2O -> Guanosine + Phosphate  (cytosol)
   Genes: WP_031527042.1 or WP_031527181.1 or WP_084165668.1

45. Linear diguanylate phosphodiesterase
   H2O + 5-Phosphoguanylyl(3->5)guanosine -> 2 GMP + H+  (cytosol)

46. Nucleoside-diphosphate kinase (ATP:GDP), EC 2.7.4.6
   ATP + GDP <-> ADP + GTP  (cytosol)
   Genes: WP_031528717.1

47. Nucleoside-diphosphate kinase (ATP:UDP), EC 2.7.4.6
   ATP + UDP <-> ADP + UTP  (cytosol)
   Genes: WP_031528717.1

48. Nucleoside triphosphate pyrophosphorylase (utp), EC 3.6.1.8
   H2O + UTP -> H+ + Diphosphate + UMP  (cytosol)
   Genes: WP_031528653.1

49. Ribonucleoside triphosphate reductase  UTP, EC 1.17.4.2
   Reduced thioredoxin + UTP -> DUTP + H2O + Oxidized thioredoxin  (cytosol)
   Genes: WP_031529734.1 or WP_031530404.1

50. DUTP diphosphatase, EC 3.6.1.23
   DUTP + H2O -> DUMP + H+ + Diphosphate  (cytosol)
   Genes: WP_031528653.1

51. 5'-nucleotidase (dUMP), EC 3.1.3.89
   DUMP + H2O -> Deoxyuridine + Phosphate  (cytosol)
   Genes: WP_031527042.1 or WP_031527181.1 or WP_031528398.1

52. Deoxyuridine kinase (ATP:Deoxyuridine), EC 2.7.1.21
   ATP + Deoxyuridine -> ADP + DUMP + H+  (cytosol)
   Genes: WP_031528703.1

53. Thymidylate synthase, EC 2.1.1.45
   DUMP + 5,10-Methylenetetrahydrofolate -> 7,8-Dihydrofolate + DTMP  (cytosol)
   Genes: WP_031525727.1

54. DTMP kinase, EC 2.7.4.9
   ATP + DTMP <-> ADP + DTDP  (cytosol)

55. Nucleoside-diphosphate kinase (ATP:dTDP), EC 2.7.4.6
   ATP + DTDP <-> ADP + DTTP  (cytosol)
   Genes: WP_031528717.1

56. Nucleoside triphosphate pyrophosphorylase (dttp), EC 3.6.1.19
   DTTP + H2O -> DTMP + H+ + Diphosphate  (cytosol)
   Genes: WP_031528653.1

57. 5'-nucleotidase (dTMP), EC 3.1.3.89
   DTMP + H2O -> Phosphate + Thymidine  (cytosol)
   Genes: WP_031527042.1 or WP_031527181.1 or WP_031528398.1

58. Thymidine kinase (ATP:thymidine), EC 2.7.1.21
   ATP + Thymidine -> ADP + DTMP + H+  (cytosol)
   Genes: WP_031528703.1

59. Uridylate kinase (dUMP), EC 2.7.4.9
   ATP + DUMP <-> ADP + DUDP  (cytosol)
   Genes: WP_031527573.1 or WP_031530483.1

60. Nucleoside-diphosphate kinase (ATP:dUDP), EC 2.7.4.6
   ATP + DUDP <-> ADP + DUTP  (cytosol)
   Genes: WP_031528717.1

61. Nicotinate-nucleotide adenylyltransferase, EC 2.7.7.18
   ATP + H+ + Nicotinate D-ribonucleotide <-> Deamino-NAD+ + Diphosphate  (cytosol)
   Genes: WP_031529696.1

62. 5'-nucleotidase (CMP), EC 3.1.3.91
   CMP + H2O -> Cytidine + Phosphate  (cytosol)
   Genes: WP_031527042.1 or WP_031527181.1 or WP_084165668.1

63. ATP:cytidine 5'-phosphotransferase, EC 2.7.1.48
   ATP + Cytidine -> ADP + CMP + H+  (cytosol)
   Genes: WP_031526380.1

64. Cytidine kinase (GTP), EC 2.7.1.48
   Cytidine + GTP -> CMP + GDP + H+  (cytosol)
   Genes: WP_031526380.1

65. 5'-nucleotidase (AMP), EC 3.1.3.5
   AMP + H2O -> Adenosine + Phosphate  (cytosol)
   Genes: WP_031527042.1 or WP_031527181.1 or WP_084165668.1

66. Adenosine kinase, EC 2.7.1.74
   Adenosine + ATP -> ADP + AMP + H+  (cytosol)
   Genes: WP_031527039.1 or WP_031528919.1 or WP_031529458.1

67. Nucleoside-triphosphatase (GTP), EC 3.6.5.6
   GTP + H2O -> GDP + H+ + Phosphate  (cytosol)
   Genes: WP_031530717.1

68. Nucleoside triphosphate pyrophosphorylase (gtp), EC 3.6.1.8
   GTP + H2O -> GMP + H+ + Diphosphate  (cytosol)
   Genes: WP_031528653.1 or WP_031529367.1

69. Nucleoside triphosphate pyrophosphorylase (atp), EC 3.6.1.8
   ATP + H2O -> AMP + H+ + Diphosphate  (cytosol)
   Genes: WP_031528653.1

70. Pyruvate kinase(2), EC 2.7.1.40
   H+ + Phosphoenolpyruvate + UDP -> Pyruvate + UTP  (cytosol)
   Genes: WP_031528181.1

71. Pyruvate kinase(3), EC 2.7.1.40
   GDP + H+ + Phosphoenolpyruvate -> GTP + Pyruvate  (cytosol)
   Genes: WP_031528181.1

72. Ribonucleoside-diphosphate reductase (ADP), EC 1.17.4.1
   ADP + Reduced thioredoxin -> DADP + H2O + Oxidized thioredoxin  (cytosol)
   Genes: WP_031527084.1 or WP_031528509.1 or (WP_031529780.1 and WP_031529867.1) or (WP_031529734.1 and WP_031529780.1 and WP_031529867.1) or (WP_031529780.1 and WP_031529867.1 and WP_031530404.1)

73. Deoxyadenylate kinase, EC 2.7.4.3
   ATP + DAMP <-> ADP + DADP  (cytosol)
   Genes: WP_031526593.1 or WP_031528919.1

74. Nucleoside-diphosphate kinase (ATP:dADP), EC 2.7.4.6
   ATP + DADP <-> ADP + DATP  (cytosol)
   Genes: WP_031528717.1

75. DATP amine hydrolysis (spontaneous)
   DATP + H+ + H2O -> DITP + Ammonium  (cytosol)
   Genes: none (spontaneous)

76. Nucleoside triphosphate pyrophosphorylase (ditp), EC 3.6.1.66
   DITP + H2O -> DIMP + H+ + Diphosphate  (cytosol)
   Genes: WP_031528653.1 or WP_031528720.1

77. 5'-nucleotidase (dIMP)
   DIMP + H2O -> Deoxyinosine + Phosphate  (cytosol)

78. Nucleoside triphosphate pyrophosphorylase (datp), EC 3.6.1.19
   DATP + H2O -> DAMP + H+ + Diphosphate  (cytosol)
   Genes: WP_031528653.1

79. 5'-nucleotidase (dAMP), EC 3.1.3.89
   DAMP + H2O -> Deoxyadenosine + Phosphate  (cytosol)
   Genes: WP_031527042.1 or WP_031527181.1

80. Ribonucleoside-diphosphate reductase (GDP), EC 1.17.4.1
   GDP + Reduced thioredoxin -> DGDP + H2O + Oxidized thioredoxin  (cytosol)
   Genes: WP_031527084.1 or WP_031528509.1 or (WP_031529780.1 and WP_031529867.1) or (WP_031529734.1 and WP_031529780.1 and WP_031529867.1) or (WP_031529780.1 and WP_031529867.1 and WP_031530404.1)

81. Deoxyguanylate kinase (dGMP:ATP), EC 2.7.4.8
   ATP + DGMP <-> ADP + DGDP  (cytosol)
   Genes: WP_031529695.1

82. Nucleoside-diphosphate kinase (ATP:dGDP), EC 2.7.4.6
   ATP + DGDP <-> ADP + DGTP  (cytosol)
   Genes: WP_031528717.1

83. Nucleoside triphosphate pyrophosphorylase (dgtp), EC 3.6.1.19
   DGTP + H2O -> DGMP + H+ + Diphosphate  (cytosol)
   Genes: WP_031528653.1 or WP_031529367.1

84. 5'-nucleotidase (dGMP), EC 3.1.3.89
   DGMP + H2O -> Deoxyguanosine + Phosphate  (cytosol)
   Genes: WP_031527042.1 or WP_031527181.1

85. Nucleoside triphosphate tripolyhydrolase, EC 3.1.5.1
   DGTP + H2O -> Deoxyguanosine + Inorganic triphosphate  (cytosol)
   Genes: WP_031528239.1

86. Ribonucleoside-diphosphate reductase (UDP), EC 1.17.4.1
   Reduced thioredoxin + UDP -> DUDP + H2O + Oxidized thioredoxin  (cytosol)
   Genes: WP_031527084.1 or WP_031528509.1 or (WP_031529780.1 and WP_031529867.1) or (WP_031529734.1 and WP_031529780.1 and WP_031529867.1) or (WP_031529780.1 and WP_031529867.1 and WP_031530404.1)

87. Ribonucleoside triphosphate reductase  ATP, EC 1.17.4.2
   ATP + Reduced thioredoxin -> DATP + H2O + Oxidized thioredoxin  (cytosol)
   Genes: WP_031529734.1 or WP_031530404.1

88. Ribonucleoside triphosphate reductase  GTP, EC 1.17.4.2
   GTP + Reduced thioredoxin -> DGTP + H2O + Oxidized thioredoxin  (cytosol)
   Genes: WP_031529734.1 or WP_031530404.1

Genes: WP_031527560.1, WP_031528919.1, WP_031529695.1, WP_031525602.1, WP_031527949.1, WP_031527039.1, WP_031529458.1, WP_031525535.1, WP_031527045.1, WP_031528440.1, WP_031529426.1, WP_031526597.1, WP_031528997.1, WP_035333608.1, WP_031526380.1, WP_031527573.1, WP_031526593.1, WP_031526871.1, WP_031527060.1, WP_031527240.1, WP_084165698.1, WP_084165779.1, WP_031528703.1, WP_031528653.1, WP_031529584.1, WP_031525437.1, WP_031528124.1, WP_084165821.1, WP_031527494.1, WP_031527495.1, WP_031527496.1, WP_031529936.1, WP_031528125.1, WP_031528717.1, WP_031529696.1, WP_031527042.1, WP_031527181.1, WP_031528398.1, WP_084165668.1, WP_031530717.1, WP_031529367.1, WP_031528720.1, WP_084165685.1, WP_031528239.1, WP_031528224.1, WP_031528181.1, WP_031527084.1, WP_031528509.1, WP_031529780.1, WP_031529867.1, WP_031529734.1, WP_031530404.1, WP_031525727.1, WP_031530483.1, WP_031526225.1, WP_031526805.1, WP_031529433.1